(R)-mevalonate degradation in Bacteriovorax stolpii

Class: Metabolic intermediate metabolism. Proteins placed by automatic annotation (unreviewed entries).

Sub-pathway: (S)-3-hydroxy-3-methylglutaryl-CoA from (R)-mevalonate
Step 1 of 1: hydroxymethylglutaryl-CoA reductase (EC 1.1.1.88). Genes: C0V70_08560 (A0A2K9NZ10)
  (R)-mevalonate + 2 NAD(+) + CoA = (3S)-3-hydroxy-3-methylglutaryl-CoA + 2 NADH + 2 H(+) [RHEA:14833]
